Taurine and hypotaurine metabolism - Planococcus faecalis
KEGG pathway pfae00430
Organism: Planococcus faecalis (Prokaryotes > Bacteria > Bacilli > Planococcus)
Projected from a reference pathway through KEGG orthologs, so not all of it need apply to this organism.
Class: Metabolism > Metabolism of other amino acids

Reactions:
- L-Glutamate => 2-Oxoglutarate. L-Glutamate + NAD+ + H2O <=> 2-Oxoglutarate + Ammonia + NADH + H+ (R00243, EC 1.4.1.2). Catalysed by glutamate dehydrogenase: AJGP001_05960.
- Taurine => 5-L-Glutamyl-taurine. (5-L-Glutamyl)-peptide + Taurine <=> Peptide + 5-L-Glutamyl-taurine (R01687, EC 2.3.2.2). Catalysed by gamma-glutamyltranspeptidase / glutathione hydrolase: AJGP001_14705.
- L-Alanine <=> Pyruvate. L-Alanine + NAD+ + H2O <=> Pyruvate + Ammonia + NADH + H+ (R00396, EC 1.4.1.1). Catalysed by alanine dehydrogenase: AJGP001_08905.

Compounds on the reference map, across all species:
Pyruvate; Acetyl-CoA; L-Glutamate; 2-Oxoglutarate; Acetate; L-Alanine; Acetaldehyde; Sulfite; L-Cysteine; Acetyl phosphate; Taurine; L-Cysteate; Hypotaurine; Sulfoacetaldehyde; 3-Sulfino-L-alanine; Cysteamine; Taurocyamine; N-Phosphotaurocyamine; Taurocholate; 2-Hydroxyethanesulfonate; 5-L-Glutamyl-taurine; Aminoacetaldehyde; Sulfoacetate; Sulfoacetyl-CoA

Related pathways:
- Cysteine and methionine metabolism; Cyanoamino acid metabolism; Glutathione metabolism; Pyruvate metabolism; Sulfur metabolism
